AGORA2 Bifidobacterium longum ERR2221351: genome-scale metabolic model of Bifidobacterium longum ERR2221351 (version 2.01)
AGORA2 reconstructs the metabolism of human-associated microbes: drafts from KBase/ModelSEED refined with the DEMETER pipeline (Heinken et al. 2023, PMID 36658342).

The model has 1091 reactions, 990 metabolites and 501 genes. Metabolites by compartment: cytosol 837, extracellular space 153.

Subsystems (reactions, genes):
- Exchange/demand reaction: 167, 101
- Transport, extracellular: 156, 70
- Glycerophospholipid metabolism: 110, 8
- Fatty acid synthesis: 106, 6
- Nucleotide interconversion: 43, 23
- Cell wall biosynthesis: 34, 14
- Valine, leucine, and isoleucine metabolism: 24, 12
- Glycolysis/gluconeogenesis: 22, 20
- Folate metabolism: 21, 10
- Pentose phosphate pathway: 19, 16
- Ubiquinone and other terpenoid-quinone biosynthesis: 18, 0
- Peptide metabolism: 18, 3
- Starch and sucrose metabolism: 18, 10
- Methionine and cysteine metabolism: 16, 15
- NAD metabolism: 16, 13
- Vitamin B12 metabolism: 15, 0
- Glycine, serine, alanine, and threonine metabolism: 14, 14
- Arginine and proline metabolism: 13, 14
- Pyruvate metabolism: 13, 12
- Citric acid cycle: 13, 6
- Aminosugar metabolism: 13, 11
- Terpenoid backbone biosynthesis: 13, 7
- Purine synthesis: 11, 10
- Plant polysaccharide degradation: 11, 6
- Histidine metabolism: 11, 11
- Phenylalanine metabolism: 11, 10
- Thiamine metabolism: 10, 8
- Pyrimidine synthesis: 9, 17
- Pyrimidine catabolism: 9, 5
- Vitamin B6 metabolism: 8, 6
- Lysine metabolism: 8, 4
- Bile acid metabolism: 8, 0
- CoA synthesis: 7, 6
- Alanine and aspartate metabolism: 7, 9
- Heme synthesis: 7, 1
- Fructose and mannose metabolism: 7, 4
- Galactose metabolism: 7, 10
- Urea cycle: 6, 3
- Tryptophan metabolism: 6, 5
- Glutamate metabolism: 6, 7
- Vitamin B2 metabolism: 5, 6
- Purine catabolism: 4, 8
- Propanoate metabolism: 4, 7
- Pentose and glucuronate interconversions: 4, 5
- Nucleotide salvage pathway: 4, 3
- Glutathione metabolism: 4, 3
- Beta-alanine metabolism: 3, 1
- Reactions with no subsystem: 3, 6
- Cholesterol metabolism: 3, 1
- Glyoxylate and dicarboxylate metabolism: 3, 3
- Tyrosine metabolism: 3, 7
- Inositol phosphate metabolism: 3, 1
- Unassigned: 3, 2
- Fatty acid oxidation: 2, 0
- tRNA Charging: 2, 1
- Biotin metabolism: 1, 1
- Lipopolysaccharide biosynthesis: 1, 2
- Tetrahydrobiopterin metabolism: 1, 1
- Miscellaneous: 1, 1
- Oxidative phosphorylation: 1, 1
- Lipoate metabolism: 1, 1
- Nucleotide sugar metabolism: 1, 1
- ROS detoxification: 1, 1
- Others: 1, 1
- Sulfur metabolism: 1, 1